Cell cycle organisation > mitosis and meiosis > meiotic recombination > meiotic crossover > class II interference-insensitive crossover pathway > MUS81-independent pathway > meiotic crossover formation factor (FANCD2)
Amborella trichopoda, MapMan bin assignment (PLAZA 5.0)

Identifier: 13.3.5.5.2.2.2
Parent bin: Cell cycle organisation > mitosis and meiosis > meiotic recombination > meiotic crossover > class II interference-insensitive crossover pathway > MUS81-independent pathway

Genes assigned to this bin (1):
- ATR1098G002
